L-histidine degradation into L-glutamate in Desmospora activa DSM 45169

Class: Amino-acid degradation. Proteins placed by automatic annotation (unreviewed entries).

Sub-pathway: N-formimidoyl-L-glutamate from L-histidine
Step 1 of 3: histidine ammonia-lyase (EC 4.3.1.3). Genes: hutH (C8J48_1086, A0A2T4Z9C3)
  L-histidine = trans-urocanate + NH4(+) [RHEA:21232]
Step 2 of 3: urocanate hydratase (EC 4.2.1.49). Genes: hutU (C8J48_1605, A0A2T4ZAU9)
  4-imidazolone-5-propanoate = trans-urocanate + H2O [RHEA:13101]
Step 3 of 3: imidazolonepropionase (EC 3.5.2.7). Genes: hutI (C8J48_1606, A0A2T4ZAV4)
  4-imidazolone-5-propanoate + H2O = N-formimidoyl-L-glutamate [RHEA:23660]
